7,8-dihydroneopterin triphosphate biosynthesis in Aspergillus coremiiformis

Class: Cofactor biosynthesis. Proteins placed by automatic annotation (unreviewed entries).

Other members. Genes: BDV28DRAFT_128299 (A0A5N6ZDL8)
